Organism: Coffea canephora
Source: MapMan bin assignment (PLAZA 5.0)

Genes assigned to this bin (3):
- Cc02_g32270
- Cc04_g05950
- Cc11_g15140

MapMan bin: Vesicle trafficking > exocytic trafficking > exocytosis regulation > Exocyst-associated SCD complex > component SCD2
Identifier: 22.5.2.1.2
Parent bin: Vesicle trafficking > exocytic trafficking > exocytosis regulation > Exocyst-associated SCD complex
